Cholesterol biosynthesis in Cebus imitator

Class: Steroid biosynthesis. Proteins placed by automatic annotation (unreviewed entries).

Member: Delta(14)-sterol reductase (EC 1.3.1.70). Genes: LBR (A0A2K5PIK9)
  4,4-dimethyl-5alpha-cholesta-8,24-dien-3beta-ol + NADP(+) = 4,4-dimethyl-5alpha-cholesta-8,14,24-trien-3beta-ol + NADPH + H(+) [RHEA:18561]
  4,4-dimethyl-8,14-cholestadien-3beta-ol + NADPH + H(+) = 4,4-dimethyl-5alpha-cholest-8-en-3beta-ol + NADP(+) [RHEA:46812]
  5alpha-cholest-8,14-dien-3beta-ol + NADPH + H(+) = 5alpha-cholest-8-en-3beta-ol + NADP(+) [RHEA:46456]
Member: diphosphomevalonate decarboxylase (EC 4.1.1.33). Genes: MVD (A0A2K5SIB1)
  (R)-5-diphosphomevalonate + ATP = isopentenyl diphosphate + ADP + CO2 + phosphate [RHEA:23732]
Member: 7-dehydrocholesterol reductase (EC 1.3.1.21); cholesterol-5,6-oxide hydrolase (EC 3.3.2.11). Genes: DHCR7 (A0A2K5SHT2)
  cholesterol + NADP(+) = 7-dehydrocholesterol + NADPH + H(+) [RHEA:23984]
  7-dehydrodesmosterol + NADPH + H(+) = desmosterol + NADP(+) [RHEA:46740]
  5,6alpha-epoxy-5alpha-cholestan-3beta-ol + H2O = 5alpha-cholestane-3beta,5,6beta-triol [RHEA:11964]
  5,6beta-epoxy-5beta-cholestan-3beta-ol + H2O = 5alpha-cholestane-3beta,5,6beta-triol [RHEA:15113]
Member: Delta(14)-sterol reductase (EC 1.3.1.70). Genes: TM7SF2 (A0A2K5RUY3)
  5alpha-cholest-8,14-dien-3beta-ol + NADPH + H(+) = 5alpha-cholest-8-en-3beta-ol + NADP(+) [RHEA:46456]
  4,4-dimethyl-5alpha-cholesta-8,24-dien-3beta-ol + NADP(+) = 4,4-dimethyl-5alpha-cholesta-8,14,24-trien-3beta-ol + NADPH + H(+) [RHEA:18561]
  4,4-dimethyl-8,14-cholestadien-3beta-ol + NADPH + H(+) = 4,4-dimethyl-5alpha-cholest-8-en-3beta-ol + NADP(+) [RHEA:46812]
Member: Delta(14)-sterol reductase (EC 1.3.1.70). Genes: LBR (A0A2K5PIM9)
  5alpha-cholest-8,14-dien-3beta-ol + NADPH + H(+) = 5alpha-cholest-8-en-3beta-ol + NADP(+) [RHEA:46456]
  4,4-dimethyl-8,14-cholestadien-3beta-ol + NADPH + H(+) = 4,4-dimethyl-5alpha-cholest-8-en-3beta-ol + NADP(+) [RHEA:46812]
  4,4-dimethyl-5alpha-cholesta-8,24-dien-3beta-ol + NADP(+) = 4,4-dimethyl-5alpha-cholesta-8,14,24-trien-3beta-ol + NADPH + H(+) [RHEA:18561]
Member: Delta(14)-sterol reductase (EC 1.3.1.70). Genes: TM7SF2 (A0A2K5RUX3)
  4,4-dimethyl-8,14-cholestadien-3beta-ol + NADPH + H(+) = 4,4-dimethyl-5alpha-cholest-8-en-3beta-ol + NADP(+) [RHEA:46812]
  5alpha-cholest-8,14-dien-3beta-ol + NADPH + H(+) = 5alpha-cholest-8-en-3beta-ol + NADP(+) [RHEA:46456]
  4,4-dimethyl-5alpha-cholesta-8,24-dien-3beta-ol + NADP(+) = 4,4-dimethyl-5alpha-cholesta-8,14,24-trien-3beta-ol + NADPH + H(+) [RHEA:18561]
